L-rhamnose degradation in Bacillus smithii 7_3_47FAA

Class: Carbohydrate degradation. Proteins placed by automatic annotation (unreviewed entries).

Sub-pathway: glycerone phosphate from L-rhamnose
Step 1 of 3: L-rhamnose isomerase (EC 5.3.1.14). Genes: rhaA (HMPREF1015_01816, G9QKX7)
  L-rhamnopyranose = L-rhamnulose [RHEA:23160]
Step 2 of 3: rhamnulokinase (EC 2.7.1.5). Genes: rhaB (HMPREF1015_01817, G9QKX8)
  L-rhamnulose + ATP = L-rhamnulose 1-phosphate + ADP + H(+) [RHEA:20117]
Step 3 of 3: rhamnulose-1-phosphate aldolase (EC 4.1.2.19). Genes: rhaD (HMPREF1015_01815, G9QKX6)
  L-rhamnulose 1-phosphate = (S)-lactaldehyde + dihydroxyacetone phosphate [RHEA:19689]
